# Taurine and hypotaurine metabolism - Siniperca chuatsi (mandarin fish)
KEGG pathway schu00430
Organism: Siniperca chuatsi (mandarin fish) (Eukaryotes > Animals > Fishes > other Teleostei)
Genes are placed on KEGG's reference pathway by orthology. The organism may not use every step.
Class: Metabolism > Metabolism of other amino acids

[Reactions]
* L-Cysteine => 3-Sulfino-L-alanine. L-Cysteine + Oxygen <=> 3-Sulfino-L-alanine (R00893, EC 1.13.11.20). Catalysed by cysteine dioxygenase: cdo1 (122876932).
* L-Cysteate => Taurine. L-Cysteate <=> Taurine + CO2 (R01682, EC 4.1.1.15, 4.1.1.29). Catalysed by glutamate decarboxylase: gad2 (122866767), 122885939, 122887075, gad3 (122887139); sulfinoalanine decarboxylase / aspartate 1-decarboxylase: 122881646.
* Taurine => 5-L-Glutamyl-taurine. (5-L-Glutamyl)-peptide + Taurine <=> Peptide + 5-L-Glutamyl-taurine (R01687, EC 2.3.2.2). Catalysed by gamma-glutamyltranspeptidase / glutathione hydrolase: 122882790, 122878329, 122887181; gamma-glutamyltranspeptidase / glutathione hydrolase / leukotriene-C4 hydrolase: ggt1a (122876542), ggt5a (122876544), ggt1b (122865596), ggt5b (122865597).
* Taurine => Taurocholate. Choloyl-CoA + Taurine <=> CoA + Taurocholate (R03720, EC 2.3.1.65). Catalysed by bile acid-CoA:amino acid N-acyltransferase: 122867513.
* 3-Sulfino-L-alanine => Hypotaurine. 3-Sulfino-L-alanine <=> Hypotaurine + CO2 (R02466, EC 4.1.1.15, 4.1.1.29). Catalysed by glutamate decarboxylase: gad2, 122885939, 122887075, gad3; sulfinoalanine decarboxylase / aspartate 1-decarboxylase: 122881646.
* Hypotaurine => Taurine. Hypotaurine + NADPH + H+ + Oxygen <=> Taurine + NADP+ + H2O (R12959, EC 1.8.1.-). Catalysed by dimethylaniline monooxygenase (N-oxide forming) / hypotaurine monooxygenase: 122877135, 122878284, 122878285, 122878286.
* Cysteamine => Hypotaurine. Cysteamine + Oxygen <=> Hypotaurine (R02467, EC 1.13.11.19). Catalysed by cysteamine dioxygenase: adob (122884617), adoa (122867856).

[Compounds on the reference map, across all species]
Pyruvate; Acetyl-CoA; L-Glutamate; 2-Oxoglutarate; Acetate; L-Alanine; Acetaldehyde; Sulfite; L-Cysteine; Acetyl phosphate; Taurine; L-Cysteate; Hypotaurine; Sulfoacetaldehyde; 3-Sulfino-L-alanine; Cysteamine; Taurocyamine; N-Phosphotaurocyamine; Taurocholate; 2-Hydroxyethanesulfonate; 5-L-Glutamyl-taurine; Aminoacetaldehyde; Sulfoacetate; Sulfoacetyl-CoA

[Related pathways]
* Cysteine and methionine metabolism; Glutathione metabolism; Pyruvate metabolism; Sulfur metabolism
